Organism: Desulfonema ishimotonii. Proteins placed by automatic annotation (unreviewed entries).

Sub-pathway: glycine from L-serine
Step 1 of 1: glycine hydroxymethyltransferase (EC 2.1.2.1). Genes: glyA (DENIS_0624, A0A401FRV5)
  (6R)-5,10-methylene-5,6,7,8-tetrahydrofolate + glycine + H2O = (6S)-5,6,7,8-tetrahydrofolate + L-serine [RHEA:15481]

Pathway: glycine biosynthesis (amino-acid biosynthesis) in Desulfonema ishimotonii.
